MapMan bin: Cell wall organisation > cutin and suberin > cuticular lipid formation > alkane-forming pathway > CER1-CER3 alkane-forming complex > aldehyde decarbonylase component CER1
Species: Eucalyptus grandis
Database: MapMan bin assignment (PLAZA 5.0)
Identifier: 21.9.1.7.1.1
Parent bin: Cell wall organisation > cutin and suberin > cuticular lipid formation > alkane-forming pathway > CER1-CER3 alkane-forming complex

Genes assigned to this bin (7):
Eucgr.D01120 Eucgr.L02074 LOC104441318 LOC104441320 LOC104441328 LOC104442848 LOC104442849
